Multi-process regulation > Programmed Cell Death (PCD) system > vacuole-mediated cell death > metacaspase-like regulator (MCP1)
Aquilegia oxysepala, MapMan bin assignment (PLAZA 5.0)

Identifier: 27.2.4.2
Parent bin: Multi-process regulation > Programmed Cell Death (PCD) system > vacuole-mediated cell death

Genes assigned to this bin (2):
- Aqoxy2G01519
- Aqoxy3G02579
